# Cell wall organisation > pectin > homogalacturonan > biosynthesis > GAUT1:GAUT7 galacturonosyltransferase heterodimer > component GAUT1

Organism: Manihot esculenta
Source: MapMan bin assignment (MapMan store resource 540)

Genes assigned to this bin (2):
- LOC110615951 (polygalacturonate 4-alpha-galacturonosyltransferase)
- LOC110615728 (polygalacturonate 4-alpha-galacturonosyltransferase)

Identifier: 21.3.1.1.1.1
Parent bin: Cell wall organisation > pectin > homogalacturonan > biosynthesis > GAUT1:GAUT7 galacturonosyltransferase heterodimer
